Phosphatidylserine biosynthesis in Oncorhynchus kisutch

Class: Phospholipid metabolism. Proteins placed by automatic annotation (unreviewed entries).

Member: L-serine-phosphatidylethanolamine phosphatidyltransferase (EC 2.7.8.29). Genes: PTDSS1 (A0A8C7ILC1)
  a 1,2-diacyl-sn-glycero-3-phosphoethanolamine + L-serine = a 1,2-diacyl-sn-glycero-3-phospho-L-serine + ethanolamine [RHEA:27606]
Member: L-serine-phosphatidylethanolamine phosphatidyltransferase (EC 2.7.8.29). Genes: PTDSS2 (A0A8C7LYV1)
  a 1,2-diacyl-sn-glycero-3-phosphoethanolamine + L-serine = a 1,2-diacyl-sn-glycero-3-phospho-L-serine + ethanolamine [RHEA:27606]
  1-octadecanoyl-2-(4Z,7Z,10Z,13Z,16Z,19Z-docosahexaenoyl)-sn-glycero-3-phosphoethanolamine + L-serine = 1-octadecanoyl-2-(4Z,7Z,10Z,13Z,16Z,19Z-docosahexaenoyl)-sn-glycero-3-phosphoserine + ethanolamine [RHEA:41492]
  1-hexadecanoyl-2-(4Z,7Z,10Z,13Z,16Z,19Z-docosahexaenoyl)-sn-glycero-3-phosphoethanolamine + L-serine = 1-hexadecanoyl-2-(4Z,7Z,10Z,13Z,16Z,19Z-docosahexaenoyl)-sn-glycero-3-phosphoserine + ethanolamine [RHEA:41488]
  1-octadecanoyl-2-(9Z-octadecenoyl)-sn-glycero-3-phosphoethanolamine + L-serine = 1-octadecanoyl-2-(9Z-octadecenoyl)-sn-glycero-3-phospho-L-serine + ethanolamine [RHEA:40795]
  1-(1Z-octadecenyl)-2-(4Z,7Z,10Z,13Z,16Z,19Z-docosahexaenoyl)-sn-glycero-3-phosphoethanolamine + L-serine = 1-(1Z-octadecenyl)-2-(4Z,7Z,10Z,13Z,16Z,19Z-docosahexaenoyl)-sn-glycero-3-phospho-L-serine + ethanolamine [RHEA:41496]
  1-(1Z-octadecenyl)-2-(5Z,8Z,11Z,14Z- eicosatetraenoyl)-sn-glycero-3-phosphoethanolamine + L-serine = 1-(1Z-octadecenyl)-2-(5Z,8Z,11Z,14Z-eicosatetraenoyl)-sn-glycero-3-phospho-L-serine + ethanolamine [RHEA:41604]
  1-(1Z-octadecenyl)-2-(9Z-octadecenoyl)-sn-glycero-3-phosphoethanolamine + L-serine = 1-(1Z-octadecenyl)-2-(9Z-octadecenoyl)-sn-glycero-3-phospho-L-serine + ethanolamine [RHEA:41600]
  1-hexadecanoyl-2-(9Z-octadecenoyl)-sn-glycero-3-phosphoethanolamine + L-serine = 1-hexadecanoyl-2-(9Z-octadecenoyl)-sn-glycero-3-phospho-L-serine + ethanolamine [RHEA:41484]
  1-octadecanoyl-2-(5Z,8Z,11Z,14Z)-eicosatetraenoyl-sn-glycero-3-phosphoethanolamine + L-serine = 1-octadecanoyl-2-(5Z,8Z,11Z,14Z)-eicosatetraenoyl-sn-glycero-3-phosphoserine + ethanolamine [RHEA:41500]
Member: L-serine-phosphatidylethanolamine phosphatidyltransferase (EC 2.7.8.29). Genes: PTDSS2 (A0A8C7FCB7)
  a 1,2-diacyl-sn-glycero-3-phosphoethanolamine + L-serine = a 1,2-diacyl-sn-glycero-3-phospho-L-serine + ethanolamine [RHEA:27606]
  1-octadecanoyl-2-(4Z,7Z,10Z,13Z,16Z,19Z-docosahexaenoyl)-sn-glycero-3-phosphoethanolamine + L-serine = 1-octadecanoyl-2-(4Z,7Z,10Z,13Z,16Z,19Z-docosahexaenoyl)-sn-glycero-3-phosphoserine + ethanolamine [RHEA:41492]
  1-(1Z-octadecenyl)-2-(4Z,7Z,10Z,13Z,16Z,19Z-docosahexaenoyl)-sn-glycero-3-phosphoethanolamine + L-serine = 1-(1Z-octadecenyl)-2-(4Z,7Z,10Z,13Z,16Z,19Z-docosahexaenoyl)-sn-glycero-3-phospho-L-serine + ethanolamine [RHEA:41496]
  1-hexadecanoyl-2-(9Z-octadecenoyl)-sn-glycero-3-phosphoethanolamine + L-serine = 1-hexadecanoyl-2-(9Z-octadecenoyl)-sn-glycero-3-phospho-L-serine + ethanolamine [RHEA:41484]
  1-octadecanoyl-2-(9Z-octadecenoyl)-sn-glycero-3-phosphoethanolamine + L-serine = 1-octadecanoyl-2-(9Z-octadecenoyl)-sn-glycero-3-phospho-L-serine + ethanolamine [RHEA:40795]
  1-hexadecanoyl-2-(4Z,7Z,10Z,13Z,16Z,19Z-docosahexaenoyl)-sn-glycero-3-phosphoethanolamine + L-serine = 1-hexadecanoyl-2-(4Z,7Z,10Z,13Z,16Z,19Z-docosahexaenoyl)-sn-glycero-3-phosphoserine + ethanolamine [RHEA:41488]
  1-octadecanoyl-2-(5Z,8Z,11Z,14Z)-eicosatetraenoyl-sn-glycero-3-phosphoethanolamine + L-serine = 1-octadecanoyl-2-(5Z,8Z,11Z,14Z)-eicosatetraenoyl-sn-glycero-3-phosphoserine + ethanolamine [RHEA:41500]
  1-(1Z-octadecenyl)-2-(9Z-octadecenoyl)-sn-glycero-3-phosphoethanolamine + L-serine = 1-(1Z-octadecenyl)-2-(9Z-octadecenoyl)-sn-glycero-3-phospho-L-serine + ethanolamine [RHEA:41600]
  1-(1Z-octadecenyl)-2-(5Z,8Z,11Z,14Z- eicosatetraenoyl)-sn-glycero-3-phosphoethanolamine + L-serine = 1-(1Z-octadecenyl)-2-(5Z,8Z,11Z,14Z-eicosatetraenoyl)-sn-glycero-3-phospho-L-serine + ethanolamine [RHEA:41604]
Member: L-serine-phosphatidylethanolamine phosphatidyltransferase (EC 2.7.8.29). Genes: PTDSS2 (A0A8C7FC91)
  a 1,2-diacyl-sn-glycero-3-phosphoethanolamine + L-serine = a 1,2-diacyl-sn-glycero-3-phospho-L-serine + ethanolamine [RHEA:27606]
  1-(1Z-octadecenyl)-2-(4Z,7Z,10Z,13Z,16Z,19Z-docosahexaenoyl)-sn-glycero-3-phosphoethanolamine + L-serine = 1-(1Z-octadecenyl)-2-(4Z,7Z,10Z,13Z,16Z,19Z-docosahexaenoyl)-sn-glycero-3-phospho-L-serine + ethanolamine [RHEA:41496]
  1-octadecanoyl-2-(5Z,8Z,11Z,14Z)-eicosatetraenoyl-sn-glycero-3-phosphoethanolamine + L-serine = 1-octadecanoyl-2-(5Z,8Z,11Z,14Z)-eicosatetraenoyl-sn-glycero-3-phosphoserine + ethanolamine [RHEA:41500]
  1-hexadecanoyl-2-(9Z-octadecenoyl)-sn-glycero-3-phosphoethanolamine + L-serine = 1-hexadecanoyl-2-(9Z-octadecenoyl)-sn-glycero-3-phospho-L-serine + ethanolamine [RHEA:41484]
  1-(1Z-octadecenyl)-2-(9Z-octadecenoyl)-sn-glycero-3-phosphoethanolamine + L-serine = 1-(1Z-octadecenyl)-2-(9Z-octadecenoyl)-sn-glycero-3-phospho-L-serine + ethanolamine [RHEA:41600]
  1-octadecanoyl-2-(9Z-octadecenoyl)-sn-glycero-3-phosphoethanolamine + L-serine = 1-octadecanoyl-2-(9Z-octadecenoyl)-sn-glycero-3-phospho-L-serine + ethanolamine [RHEA:40795]
  1-(1Z-octadecenyl)-2-(5Z,8Z,11Z,14Z- eicosatetraenoyl)-sn-glycero-3-phosphoethanolamine + L-serine = 1-(1Z-octadecenyl)-2-(5Z,8Z,11Z,14Z-eicosatetraenoyl)-sn-glycero-3-phospho-L-serine + ethanolamine [RHEA:41604]
  1-octadecanoyl-2-(4Z,7Z,10Z,13Z,16Z,19Z-docosahexaenoyl)-sn-glycero-3-phosphoethanolamine + L-serine = 1-octadecanoyl-2-(4Z,7Z,10Z,13Z,16Z,19Z-docosahexaenoyl)-sn-glycero-3-phosphoserine + ethanolamine [RHEA:41492]
  1-hexadecanoyl-2-(4Z,7Z,10Z,13Z,16Z,19Z-docosahexaenoyl)-sn-glycero-3-phosphoethanolamine + L-serine = 1-hexadecanoyl-2-(4Z,7Z,10Z,13Z,16Z,19Z-docosahexaenoyl)-sn-glycero-3-phosphoserine + ethanolamine [RHEA:41488]
Member: L-serine-phosphatidylethanolamine phosphatidyltransferase (EC 2.7.8.29). Genes: PTDSS2 (A0A8C7FC54)
  a 1,2-diacyl-sn-glycero-3-phosphoethanolamine + L-serine = a 1,2-diacyl-sn-glycero-3-phospho-L-serine + ethanolamine [RHEA:27606]
  1-octadecanoyl-2-(5Z,8Z,11Z,14Z)-eicosatetraenoyl-sn-glycero-3-phosphoethanolamine + L-serine = 1-octadecanoyl-2-(5Z,8Z,11Z,14Z)-eicosatetraenoyl-sn-glycero-3-phosphoserine + ethanolamine [RHEA:41500]
  1-(1Z-octadecenyl)-2-(4Z,7Z,10Z,13Z,16Z,19Z-docosahexaenoyl)-sn-glycero-3-phosphoethanolamine + L-serine = 1-(1Z-octadecenyl)-2-(4Z,7Z,10Z,13Z,16Z,19Z-docosahexaenoyl)-sn-glycero-3-phospho-L-serine + ethanolamine [RHEA:41496]
  1-hexadecanoyl-2-(9Z-octadecenoyl)-sn-glycero-3-phosphoethanolamine + L-serine = 1-hexadecanoyl-2-(9Z-octadecenoyl)-sn-glycero-3-phospho-L-serine + ethanolamine [RHEA:41484]
  1-(1Z-octadecenyl)-2-(5Z,8Z,11Z,14Z- eicosatetraenoyl)-sn-glycero-3-phosphoethanolamine + L-serine = 1-(1Z-octadecenyl)-2-(5Z,8Z,11Z,14Z-eicosatetraenoyl)-sn-glycero-3-phospho-L-serine + ethanolamine [RHEA:41604]
  1-octadecanoyl-2-(4Z,7Z,10Z,13Z,16Z,19Z-docosahexaenoyl)-sn-glycero-3-phosphoethanolamine + L-serine = 1-octadecanoyl-2-(4Z,7Z,10Z,13Z,16Z,19Z-docosahexaenoyl)-sn-glycero-3-phosphoserine + ethanolamine [RHEA:41492]
  1-(1Z-octadecenyl)-2-(9Z-octadecenoyl)-sn-glycero-3-phosphoethanolamine + L-serine = 1-(1Z-octadecenyl)-2-(9Z-octadecenoyl)-sn-glycero-3-phospho-L-serine + ethanolamine [RHEA:41600]
  1-hexadecanoyl-2-(4Z,7Z,10Z,13Z,16Z,19Z-docosahexaenoyl)-sn-glycero-3-phosphoethanolamine + L-serine = 1-hexadecanoyl-2-(4Z,7Z,10Z,13Z,16Z,19Z-docosahexaenoyl)-sn-glycero-3-phosphoserine + ethanolamine [RHEA:41488]
  1-octadecanoyl-2-(9Z-octadecenoyl)-sn-glycero-3-phosphoethanolamine + L-serine = 1-octadecanoyl-2-(9Z-octadecenoyl)-sn-glycero-3-phospho-L-serine + ethanolamine [RHEA:40795]
Member: L-serine-phosphatidylethanolamine phosphatidyltransferase (EC 2.7.8.29). Genes: PTDSS2 (A0A8C7FC96)
  a 1,2-diacyl-sn-glycero-3-phosphoethanolamine + L-serine = a 1,2-diacyl-sn-glycero-3-phospho-L-serine + ethanolamine [RHEA:27606]
  1-(1Z-octadecenyl)-2-(5Z,8Z,11Z,14Z- eicosatetraenoyl)-sn-glycero-3-phosphoethanolamine + L-serine = 1-(1Z-octadecenyl)-2-(5Z,8Z,11Z,14Z-eicosatetraenoyl)-sn-glycero-3-phospho-L-serine + ethanolamine [RHEA:41604]
  1-hexadecanoyl-2-(4Z,7Z,10Z,13Z,16Z,19Z-docosahexaenoyl)-sn-glycero-3-phosphoethanolamine + L-serine = 1-hexadecanoyl-2-(4Z,7Z,10Z,13Z,16Z,19Z-docosahexaenoyl)-sn-glycero-3-phosphoserine + ethanolamine [RHEA:41488]
  1-(1Z-octadecenyl)-2-(9Z-octadecenoyl)-sn-glycero-3-phosphoethanolamine + L-serine = 1-(1Z-octadecenyl)-2-(9Z-octadecenoyl)-sn-glycero-3-phospho-L-serine + ethanolamine [RHEA:41600]
  1-octadecanoyl-2-(4Z,7Z,10Z,13Z,16Z,19Z-docosahexaenoyl)-sn-glycero-3-phosphoethanolamine + L-serine = 1-octadecanoyl-2-(4Z,7Z,10Z,13Z,16Z,19Z-docosahexaenoyl)-sn-glycero-3-phosphoserine + ethanolamine [RHEA:41492]
  1-(1Z-octadecenyl)-2-(4Z,7Z,10Z,13Z,16Z,19Z-docosahexaenoyl)-sn-glycero-3-phosphoethanolamine + L-serine = 1-(1Z-octadecenyl)-2-(4Z,7Z,10Z,13Z,16Z,19Z-docosahexaenoyl)-sn-glycero-3-phospho-L-serine + ethanolamine [RHEA:41496]
  1-hexadecanoyl-2-(9Z-octadecenoyl)-sn-glycero-3-phosphoethanolamine + L-serine = 1-hexadecanoyl-2-(9Z-octadecenoyl)-sn-glycero-3-phospho-L-serine + ethanolamine [RHEA:41484]
  1-octadecanoyl-2-(9Z-octadecenoyl)-sn-glycero-3-phosphoethanolamine + L-serine = 1-octadecanoyl-2-(9Z-octadecenoyl)-sn-glycero-3-phospho-L-serine + ethanolamine [RHEA:40795]
  1-octadecanoyl-2-(5Z,8Z,11Z,14Z)-eicosatetraenoyl-sn-glycero-3-phosphoethanolamine + L-serine = 1-octadecanoyl-2-(5Z,8Z,11Z,14Z)-eicosatetraenoyl-sn-glycero-3-phosphoserine + ethanolamine [RHEA:41500]
Member: L-serine-phosphatidylethanolamine phosphatidyltransferase (EC 2.7.8.29). Genes: PTDSS1 (A0A8C7JCU8)
  a 1,2-diacyl-sn-glycero-3-phosphoethanolamine + L-serine = a 1,2-diacyl-sn-glycero-3-phospho-L-serine + ethanolamine [RHEA:27606]
  a 1,2-diacyl-sn-glycero-3-phosphocholine + L-serine = a 1,2-diacyl-sn-glycero-3-phospho-L-serine + choline [RHEA:45088]
